Coenzyme A biosynthesis in Paracoccus litorisediminis

Class: Cofactor biosynthesis. Proteins placed by automatic annotation (unreviewed entries).

Sub-pathway: CoA from (R)-pantothenate
Step 1 of 5: pantothenate kinase (EC 2.7.1.33). Genes: coaX (GL300_03230, A0A844HKI3)
  (R)-pantothenate + ATP = (R)-4'-phosphopantothenate + ADP + H(+) [RHEA:16373]
Step 3 of 5: phosphopantothenoylcysteine decarboxylase (EC 4.1.1.36); phosphopantothenate--cysteine ligase (CTP) (EC 6.3.2.5). Genes: coaBC (GL300_17245, A0A844HTQ1)
  N-[(R)-4-phosphopantothenoyl]-L-cysteine + H(+) = (R)-4'-phosphopantetheine + CO2 [RHEA:16793]
  (R)-4'-phosphopantothenate + L-cysteine + CTP = N-[(R)-4-phosphopantothenoyl]-L-cysteine + CMP + diphosphate + H(+) [RHEA:19397]
Step 4 of 5: pantetheine-phosphate adenylyltransferase (EC 2.7.7.3). Genes: coaD (GL300_01795, A0A844HEV2)
  (R)-4'-phosphopantetheine + ATP + H(+) = 3'-dephospho-CoA + diphosphate [RHEA:19801]
Step 5 of 5: dephospho-CoA kinase (EC 2.7.1.24). Genes: coaE (GL300_08300, A0A844HLA0)
  3'-dephospho-CoA + ATP = ADP + CoA + H(+) [RHEA:18245]
